Glutathione metabolism in Photobacterium carnosum

Class: Sulfur metabolism. Proteins placed by automatic annotation (unreviewed entries).

Member: glutathione gamma-glutamate hydrolase (EC 3.4.19.13); gamma-glutamyltransferase (EC 2.3.2.2). Genes: ggt (CIK00_14485, A0A2N4UQ59)
  glutathione + H2O = L-cysteinylglycine + L-glutamate [RHEA:28807]
  an S-substituted glutathione + H2O = an S-substituted L-cysteinylglycine + L-glutamate [RHEA:59468]
  an N-terminal (5-L-glutamyl)-[peptide] + an alpha-amino acid = 5-L-glutamyl amino acid + an N-terminal L-alpha-aminoacyl-[peptide] [RHEA:23904]
